L-serine biosynthesis in Williamsia limnetica

Class: Amino-acid biosynthesis. Proteins placed by automatic annotation (unreviewed entries).

Sub-pathway: L-serine from 3-phospho-D-glycerate
Step 1 of 3: phosphoglycerate dehydrogenase (EC 1.1.1.95); 2-oxoglutarate reductase (EC 1.1.1.399). Genes: DFR67_110228 (A0A318RM79)
  (2R)-3-phosphoglycerate + NAD(+) = 3-phosphooxypyruvate + NADH + H(+) [RHEA:12641]
  (R)-2-hydroxyglutarate + NAD(+) = 2-oxoglutarate + NADH + H(+) [RHEA:49612]
Step 2 of 3: phosphoserine transaminase (EC 2.6.1.52). Genes: serC (DFR67_106271, A0A318RQV2)
  O-phospho-L-serine + 2-oxoglutarate = 3-phosphooxypyruvate + L-glutamate [RHEA:14329]
  4-(phosphooxy)-L-threonine + 2-oxoglutarate = (R)-3-hydroxy-2-oxo-4-phosphooxybutanoate + L-glutamate [RHEA:16573]
Step 3 of 3: phosphoserine phosphatase (EC 3.1.3.3). Genes: DFR67_110275 (A0A318RK00)
  O-phospho-L-serine + H2O = L-serine + phosphate [RHEA:21208]
  O-phospho-D-serine + H2O = D-serine + phosphate [RHEA:24873]
